One subsystem of Gemmobacter-aquarius (paromita98/RECONSTRUCTION-OF-GENOME-SCALE-METABOLIC-MODEL), a genome-scale metabolic model of Paragemmobacter aquarius: 15 reactions and 4 genes.

1. acetyl-CoA:L-serine O-acetyltransferase, EC 2.3.1.30
   Acetyl-CoA + L-Serine => CoA + O-Acetyl-L-serine  (cytosol)
   Genes: NZ_CP028918_1_2252175_2251411

2. O3-acetyl-L-serine:hydrogen-sulfide 2-amino-2-carboxyethyltransferase, EC 2.5.1.47
   O-Acetyl-L-serine + H2S => Acetate + L-Cysteine  (cytosol)

3. O3-Acetyl-L-serine acetate-lyase (adding hydrogen sulfide), EC 2.5.1.47
   O-Acetyl-L-serine + H2S2O3 <=> H+ + Acetate + S-sulfocysteine  (cytosol)

4. cysteine synthase (Selenide), EC 2.5.1.47
   O-Acetyl-L-serine + Selenide <=> H+ + Acetate + L-Selenocysteine  (cytosol)

5. L-Cysteine hydrogen-sulfide-lyase (deaminating; pyruvate-forming), EC 4.4.1.1, 4.2.1.15
   H2O + L-Cysteine => H+ + Pyruvate + NH3 + H2S  (cytosol)
   Genes: NZ_CP028918_1_2382662_2381643 or NZ_CP028918_1_3195587_3194559

6. L-Cystine L-Cysteine-lyase (deaminating), EC 4.4.1.1, 4.2.1.15
   H2O + L-Cystine <=> Pyruvate + NH3 + Thiocysteine  (cytosol)
   Genes: NZ_CP028918_1_2382662_2381643 or NZ_CP028918_1_3195587_3194559

7. O3-Acetyl-L-serine acetate-lyase (adding hydrogen sulfide), EC 2.5.1.47
   O-Acetyl-L-serine + Selenide => H+ + Acetate + Selenocysteine  (cytosol)

8. O3-acetyl-L-serine:thiosulfate 2-amino-2-carboxyethyltransferase (reducing, L-cysteine-forming), EC 2.5.1.49
   O-Acetyl-L-serine + H2S2O3 + trdrd => H+ + Acetate + Sulfite + L-Cysteine + trdox  (cytosol)
   Genes: NZ_CP028918_1_2382812_2381664

9. Cystathionine L-homocysteine-lyase (deaminating), EC 4.4.1.13, 4.4.1.6, 4.4.1.8
   H2O + Cystathionine => Pyruvate + NH3 + Homocysteine  (cytosol)

10. 5-Methyltetrahydropteroyltri-L-glutamate:L-homocysteine S-methyltransferase, EC 2.1.1.14
   Homocysteine + 5-Methyltetrahydropteroyltri-L-glutamate => L-Methionine + Tetrahydropteroyltri-L-glutamate  (cytosol)

11. 5-methyltetrahydropteroyltri-L-glutamate:L-selenohomocysteine Se-methyltransferase, EC 2.1.1.13
   5-Methyltetrahydropteroyltri-L-glutamate + Selenohomocysteine <=> Tetrahydropteroyltri-L-glutamate + Selenomethionine  (cytosol)

12. Selenocystathionine L-homocysteine-lyase (deaminating), EC 4.4.1.13, 4.4.1.6, 4.4.1.8
   H2O + Selenocystathionine => Pyruvate + NH3 + Selenohomocysteine  (cytosol)

13. S-Alkyl-L-cysteine alkylthiol-lyase (deaminating), EC 4.4.1.13, 4.4.1.6, 4.4.1.8
   H2O + H+ + S-Alkyl-L-cysteine => Pyruvate + NH3 + Alkyl thiol  (cytosol)

14. RS-CH2-CH(NH3+)COO- thiol-lyase (deaminating), EC 4.4.1.13, 4.4.1.6, 4.4.1.8
   H2O + H+ + S-Aryl-L-cysteine => Pyruvate + NH3 + RSH  (cytosol)

15. L-cystathionine L-homocysteine-lyase (deaminating; pyruvate-forming), EC 4.4.1.13, 4.4.1.6, 4.4.1.8
   H2O + (2R)-2-azaniumyl-4-{[(2R)-2-azaniumyl-2-carboxylatoethyl]sulfanyl}butanoate => Pyruvate + NH3 + Homocysteine  (cytosol)

Genes: NZ_CP028918_1_2252175_2251411, NZ_CP028918_1_2382662_2381643, NZ_CP028918_1_3195587_3194559, NZ_CP028918_1_2382812_2381664

Subsystem: seleno-amino acid biosynthesis (plants)